ecModel (Yeast-Species-GEMs, ec_Lachancea_fermentati_GEM): Reactions with no subsystem (part 16 of 17)
Organism: Lachancea fermentati
3357 reactions and 623 genes.

reaction | equation | compartment | EC | gene rule | PMID
r_3726: fecosteryl oleate transport, ER membrane-lipid particle | fecosteryl oleate [endoplasmic reticulum membrane] -> fecosteryl oleate [lipid particle] | several | - | - | -
r_3726_REV: fecosteryl oleate transport, ER membrane-lipid particle (reversible) | fecosteryl oleate [lipid particle] -> fecosteryl oleate [endoplasmic reticulum membrane] | several | - | - | -
r_3727: lanosteryl palmitoleate transport, ER membrane-lipid particle | lanosteryl palmitoleate [endoplasmic reticulum membrane] -> lanosteryl palmitoleate [lipid particle] | several | - | - | -
r_3727_REV: lanosteryl palmitoleate transport, ER membrane-lipid particle (reversible) | lanosteryl palmitoleate [lipid particle] -> lanosteryl palmitoleate [endoplasmic reticulum membrane] | several | - | - | -
r_3728: lanosteryl oleate transport, ER membrane-lipid particle | lanosteryl oleate [endoplasmic reticulum membrane] -> lanosteryl oleate [lipid particle] | several | - | - | -
r_3728_REV: lanosteryl oleate transport, ER membrane-lipid particle (reversible) | lanosteryl oleate [lipid particle] -> lanosteryl oleate [endoplasmic reticulum membrane] | several | - | - | -
r_3729: zymosteryl palmitoleate transport, ER membrane-lipid particle | zymosteryl palmitoleate [endoplasmic reticulum membrane] -> zymosteryl palmitoleate [lipid particle] | several | - | - | -
r_3729_REV: zymosteryl palmitoleate transport, ER membrane-lipid particle (reversible) | zymosteryl palmitoleate [lipid particle] -> zymosteryl palmitoleate [endoplasmic reticulum membrane] | several | - | - | -
r_3927: zymosteryl palmitoleate transport, ER membrane-cell envelope | zymosteryl palmitoleate [endoplasmic reticulum membrane] -> zymosteryl palmitoleate [cell envelope] | several | - | - | -
r_3927_REV: zymosteryl palmitoleate transport, ER membrane-cell envelope (reversible) | zymosteryl palmitoleate [cell envelope] -> zymosteryl palmitoleate [endoplasmic reticulum membrane] | several | - | - | -
r_3730: zymosteryl oleate transport, ER membrane-lipid particle | zymosteryl oleate [endoplasmic reticulum membrane] -> zymosteryl oleate [lipid particle] | several | - | - | -
r_3730_REV: zymosteryl oleate transport, ER membrane-lipid particle (reversible) | zymosteryl oleate [lipid particle] -> zymosteryl oleate [endoplasmic reticulum membrane] | several | - | - | -
r_3928: zymosteryl oleate transport, ER membrane-cell envelope | zymosteryl oleate [endoplasmic reticulum membrane] -> zymosteryl oleate [cell envelope] | several | - | - | -
r_3928_REV: zymosteryl oleate transport, ER membrane-cell envelope (reversible) | zymosteryl oleate [cell envelope] -> zymosteryl oleate [endoplasmic reticulum membrane] | several | - | - | -
r_3739: phosphatidylethanolamine (1-16:0, 2-16:1) transport, ER membrane-lipid particle | phosphatidylethanolamine (1-16:0, 2-16:1) [endoplasmic reticulum membrane] -> phosphatidylethanolamine (1-16:0, 2-16:1) [lipid particle] | several | - | - | -
r_3739_REV: phosphatidylethanolamine (1-16:0, 2-16:1) transport, ER membrane-lipid particle (reversible) | phosphatidylethanolamine (1-16:0, 2-16:1) [lipid particle] -> phosphatidylethanolamine (1-16:0, 2-16:1) [endoplasmic reticulum membrane] | several | - | - | -
r_3885: phosphatidylethanolamine (1-16:0, 2-16:1) transport, ER membrane-cell envelope | phosphatidylethanolamine (1-16:0, 2-16:1) [endoplasmic reticulum membrane] -> phosphatidylethanolamine (1-16:0, 2-16:1) [cell envelope] | several | - | DRS2 | -
r_3885_REV: phosphatidylethanolamine (1-16:0, 2-16:1) transport, ER membrane-cell envelope (reversible) | phosphatidylethanolamine (1-16:0, 2-16:1) [cell envelope] -> phosphatidylethanolamine (1-16:0, 2-16:1) [endoplasmic reticulum membrane] | several | - | DRS2 | -
r_3773_REV: phosphatidylethanolamine (1-16:0, 2-16:1) transport, mitochondrial membrane-ER membrane (reversible) | phosphatidylethanolamine (1-16:0, 2-16:1) [endoplasmic reticulum membrane] -> phosphatidylethanolamine (1-16:0, 2-16:1) [mitochondrial membrane] | several | - | - | -
r_3773: phosphatidylethanolamine (1-16:0, 2-16:1) transport, mitochondrial membrane-ER membrane | phosphatidylethanolamine (1-16:0, 2-16:1) [mitochondrial membrane] -> phosphatidylethanolamine (1-16:0, 2-16:1) [endoplasmic reticulum membrane] | several | - | - | -
r_3821_REV: phosphatidylethanolamine (1-16:0, 2-16:1) transport, Golgi membrane-ER membrane (reversible) | phosphatidylethanolamine (1-16:0, 2-16:1) [endoplasmic reticulum membrane] -> phosphatidylethanolamine (1-16:0, 2-16:1) [Golgi membrane] | several | - | DRS2 | -
r_3821: phosphatidylethanolamine (1-16:0, 2-16:1) transport, Golgi membrane-ER membrane | phosphatidylethanolamine (1-16:0, 2-16:1) [Golgi membrane] -> phosphatidylethanolamine (1-16:0, 2-16:1) [endoplasmic reticulum membrane] | several | - | DRS2 | -
r_3853_REV: phosphatidylethanolamine (1-16:0, 2-16:1) transport, vacuolar membrane-ER membrane (reversible) | phosphatidylethanolamine (1-16:0, 2-16:1) [endoplasmic reticulum membrane] -> phosphatidylethanolamine (1-16:0, 2-16:1) [vacuolar membrane] | several | - | - | -
r_3853: phosphatidylethanolamine (1-16:0, 2-16:1) transport, vacuolar membrane-ER membrane | phosphatidylethanolamine (1-16:0, 2-16:1) [vacuolar membrane] -> phosphatidylethanolamine (1-16:0, 2-16:1) [endoplasmic reticulum membrane] | several | - | - | -
r_3740: phosphatidylethanolamine (1-16:1, 2-16:1) transport, ER membrane-lipid particle | phosphatidylethanolamine (1-16:1, 2-16:1) [endoplasmic reticulum membrane] -> phosphatidylethanolamine (1-16:1, 2-16:1) [lipid particle] | several | - | - | -
r_3740_REV: phosphatidylethanolamine (1-16:1, 2-16:1) transport, ER membrane-lipid particle (reversible) | phosphatidylethanolamine (1-16:1, 2-16:1) [lipid particle] -> phosphatidylethanolamine (1-16:1, 2-16:1) [endoplasmic reticulum membrane] | several | - | - | -
r_3886: phosphatidylethanolamine (1-16:1, 2-16:1) transport, ER membrane-cell envelope | phosphatidylethanolamine (1-16:1, 2-16:1) [endoplasmic reticulum membrane] -> phosphatidylethanolamine (1-16:1, 2-16:1) [cell envelope] | several | - | DRS2 | -
r_3886_REV: phosphatidylethanolamine (1-16:1, 2-16:1) transport, ER membrane-cell envelope (reversible) | phosphatidylethanolamine (1-16:1, 2-16:1) [cell envelope] -> phosphatidylethanolamine (1-16:1, 2-16:1) [endoplasmic reticulum membrane] | several | - | DRS2 | -
r_3774_REV: phosphatidylethanolamine (1-16:1, 2-16:1) transport, mitochondrial membrane-ER membrane (reversible) | phosphatidylethanolamine (1-16:1, 2-16:1) [endoplasmic reticulum membrane] -> phosphatidylethanolamine (1-16:1, 2-16:1) [mitochondrial membrane] | several | - | - | -
r_3774: phosphatidylethanolamine (1-16:1, 2-16:1) transport, mitochondrial membrane-ER membrane | phosphatidylethanolamine (1-16:1, 2-16:1) [mitochondrial membrane] -> phosphatidylethanolamine (1-16:1, 2-16:1) [endoplasmic reticulum membrane] | several | - | - | -
r_3822_REV: phosphatidylethanolamine (1-16:1, 2-16:1) transport, Golgi membrane-ER membrane (reversible) | phosphatidylethanolamine (1-16:1, 2-16:1) [endoplasmic reticulum membrane] -> phosphatidylethanolamine (1-16:1, 2-16:1) [Golgi membrane] | several | - | DRS2 | -
r_3822: phosphatidylethanolamine (1-16:1, 2-16:1) transport, Golgi membrane-ER membrane | phosphatidylethanolamine (1-16:1, 2-16:1) [Golgi membrane] -> phosphatidylethanolamine (1-16:1, 2-16:1) [endoplasmic reticulum membrane] | several | - | DRS2 | -
r_3854_REV: phosphatidylethanolamine (1-16:1, 2-16:1) transport, vacuolar membrane-ER membrane (reversible) | phosphatidylethanolamine (1-16:1, 2-16:1) [endoplasmic reticulum membrane] -> phosphatidylethanolamine (1-16:1, 2-16:1) [vacuolar membrane] | several | - | - | -
r_3854: phosphatidylethanolamine (1-16:1, 2-16:1) transport, vacuolar membrane-ER membrane | phosphatidylethanolamine (1-16:1, 2-16:1) [vacuolar membrane] -> phosphatidylethanolamine (1-16:1, 2-16:1) [endoplasmic reticulum membrane] | several | - | - | -
r_3741: phosphatidylethanolamine (1-18:0, 2-16:1) transport, ER membrane-lipid particle | phosphatidylethanolamine (1-18:0, 2-16:1) [endoplasmic reticulum membrane] -> phosphatidylethanolamine (1-18:0, 2-16:1) [lipid particle] | several | - | - | -
r_3741_REV: phosphatidylethanolamine (1-18:0, 2-16:1) transport, ER membrane-lipid particle (reversible) | phosphatidylethanolamine (1-18:0, 2-16:1) [lipid particle] -> phosphatidylethanolamine (1-18:0, 2-16:1) [endoplasmic reticulum membrane] | several | - | - | -
r_3887: phosphatidylethanolamine (1-18:0, 2-16:1) transport, ER membrane-cell envelope | phosphatidylethanolamine (1-18:0, 2-16:1) [endoplasmic reticulum membrane] -> phosphatidylethanolamine (1-18:0, 2-16:1) [cell envelope] | several | - | DRS2 | -
r_3887_REV: phosphatidylethanolamine (1-18:0, 2-16:1) transport, ER membrane-cell envelope (reversible) | phosphatidylethanolamine (1-18:0, 2-16:1) [cell envelope] -> phosphatidylethanolamine (1-18:0, 2-16:1) [endoplasmic reticulum membrane] | several | - | DRS2 | -
r_3775_REV: phosphatidylethanolamine (1-18:0, 2-16:1) transport, mitochondrial membrane-ER membrane (reversible) | phosphatidylethanolamine (1-18:0, 2-16:1) [endoplasmic reticulum membrane] -> phosphatidylethanolamine (1-18:0, 2-16:1) [mitochondrial membrane] | several | - | - | -
r_3775: phosphatidylethanolamine (1-18:0, 2-16:1) transport, mitochondrial membrane-ER membrane | phosphatidylethanolamine (1-18:0, 2-16:1) [mitochondrial membrane] -> phosphatidylethanolamine (1-18:0, 2-16:1) [endoplasmic reticulum membrane] | several | - | - | -
r_3823_REV: phosphatidylethanolamine (1-18:0, 2-16:1) transport, Golgi membrane-ER membrane (reversible) | phosphatidylethanolamine (1-18:0, 2-16:1) [endoplasmic reticulum membrane] -> phosphatidylethanolamine (1-18:0, 2-16:1) [Golgi membrane] | several | - | DRS2 | -
r_3823: phosphatidylethanolamine (1-18:0, 2-16:1) transport, Golgi membrane-ER membrane | phosphatidylethanolamine (1-18:0, 2-16:1) [Golgi membrane] -> phosphatidylethanolamine (1-18:0, 2-16:1) [endoplasmic reticulum membrane] | several | - | DRS2 | -
r_3855_REV: phosphatidylethanolamine (1-18:0, 2-16:1) transport, vacuolar membrane-ER membrane (reversible) | phosphatidylethanolamine (1-18:0, 2-16:1) [endoplasmic reticulum membrane] -> phosphatidylethanolamine (1-18:0, 2-16:1) [vacuolar membrane] | several | - | - | -
r_3855: phosphatidylethanolamine (1-18:0, 2-16:1) transport, vacuolar membrane-ER membrane | phosphatidylethanolamine (1-18:0, 2-16:1) [vacuolar membrane] -> phosphatidylethanolamine (1-18:0, 2-16:1) [endoplasmic reticulum membrane] | several | - | - | -
r_3742: phosphatidylethanolamine (1-18:1, 2-16:1) transport, ER membrane-lipid particle | phosphatidylethanolamine (1-18:1, 2-16:1) [endoplasmic reticulum membrane] -> phosphatidylethanolamine (1-18:1, 2-16:1) [lipid particle] | several | - | - | -
r_3742_REV: phosphatidylethanolamine (1-18:1, 2-16:1) transport, ER membrane-lipid particle (reversible) | phosphatidylethanolamine (1-18:1, 2-16:1) [lipid particle] -> phosphatidylethanolamine (1-18:1, 2-16:1) [endoplasmic reticulum membrane] | several | - | - | -
r_3888: phosphatidylethanolamine (1-18:1, 2-16:1) transport, ER membrane-cell envelope | phosphatidylethanolamine (1-18:1, 2-16:1) [endoplasmic reticulum membrane] -> phosphatidylethanolamine (1-18:1, 2-16:1) [cell envelope] | several | - | DRS2 | -
r_3888_REV: phosphatidylethanolamine (1-18:1, 2-16:1) transport, ER membrane-cell envelope (reversible) | phosphatidylethanolamine (1-18:1, 2-16:1) [cell envelope] -> phosphatidylethanolamine (1-18:1, 2-16:1) [endoplasmic reticulum membrane] | several | - | DRS2 | -
r_3776_REV: phosphatidylethanolamine (1-18:1, 2-16:1) transport, mitochondrial membrane-ER membrane (reversible) | phosphatidylethanolamine (1-18:1, 2-16:1) [endoplasmic reticulum membrane] -> phosphatidylethanolamine (1-18:1, 2-16:1) [mitochondrial membrane] | several | - | - | -
r_3776: phosphatidylethanolamine (1-18:1, 2-16:1) transport, mitochondrial membrane-ER membrane | phosphatidylethanolamine (1-18:1, 2-16:1) [mitochondrial membrane] -> phosphatidylethanolamine (1-18:1, 2-16:1) [endoplasmic reticulum membrane] | several | - | - | -
r_3824_REV: phosphatidylethanolamine (1-18:1, 2-16:1) transport, Golgi membrane-ER membrane (reversible) | phosphatidylethanolamine (1-18:1, 2-16:1) [endoplasmic reticulum membrane] -> phosphatidylethanolamine (1-18:1, 2-16:1) [Golgi membrane] | several | - | DRS2 | -
r_3824: phosphatidylethanolamine (1-18:1, 2-16:1) transport, Golgi membrane-ER membrane | phosphatidylethanolamine (1-18:1, 2-16:1) [Golgi membrane] -> phosphatidylethanolamine (1-18:1, 2-16:1) [endoplasmic reticulum membrane] | several | - | DRS2 | -
r_3856_REV: phosphatidylethanolamine (1-18:1, 2-16:1) transport, vacuolar membrane-ER membrane (reversible) | phosphatidylethanolamine (1-18:1, 2-16:1) [endoplasmic reticulum membrane] -> phosphatidylethanolamine (1-18:1, 2-16:1) [vacuolar membrane] | several | - | - | -
r_3856: phosphatidylethanolamine (1-18:1, 2-16:1) transport, vacuolar membrane-ER membrane | phosphatidylethanolamine (1-18:1, 2-16:1) [vacuolar membrane] -> phosphatidylethanolamine (1-18:1, 2-16:1) [endoplasmic reticulum membrane] | several | - | - | -
r_3743: phosphatidylethanolamine (1-16:0, 2-18:1) transport, ER membrane-lipid particle | phosphatidylethanolamine (1-16:0, 2-18:1) [endoplasmic reticulum membrane] -> phosphatidylethanolamine (1-16:0, 2-18:1) [lipid particle] | several | - | - | -
r_3743_REV: phosphatidylethanolamine (1-16:0, 2-18:1) transport, ER membrane-lipid particle (reversible) | phosphatidylethanolamine (1-16:0, 2-18:1) [lipid particle] -> phosphatidylethanolamine (1-16:0, 2-18:1) [endoplasmic reticulum membrane] | several | - | - | -
r_3889: phosphatidylethanolamine (1-16:0, 2-18:1) transport, ER membrane-cell envelope | phosphatidylethanolamine (1-16:0, 2-18:1) [endoplasmic reticulum membrane] -> phosphatidylethanolamine (1-16:0, 2-18:1) [cell envelope] | several | - | DRS2 | -
r_3889_REV: phosphatidylethanolamine (1-16:0, 2-18:1) transport, ER membrane-cell envelope (reversible) | phosphatidylethanolamine (1-16:0, 2-18:1) [cell envelope] -> phosphatidylethanolamine (1-16:0, 2-18:1) [endoplasmic reticulum membrane] | several | - | DRS2 | -
r_3777_REV: phosphatidylethanolamine (1-16:0, 2-18:1) transport, mitochondrial membrane-ER membrane (reversible) | phosphatidylethanolamine (1-16:0, 2-18:1) [endoplasmic reticulum membrane] -> phosphatidylethanolamine (1-16:0, 2-18:1) [mitochondrial membrane] | several | - | - | -
r_3777: phosphatidylethanolamine (1-16:0, 2-18:1) transport, mitochondrial membrane-ER membrane | phosphatidylethanolamine (1-16:0, 2-18:1) [mitochondrial membrane] -> phosphatidylethanolamine (1-16:0, 2-18:1) [endoplasmic reticulum membrane] | several | - | - | -
r_3825_REV: phosphatidylethanolamine (1-16:0, 2-18:1) transport, Golgi membrane-ER membrane (reversible) | phosphatidylethanolamine (1-16:0, 2-18:1) [endoplasmic reticulum membrane] -> phosphatidylethanolamine (1-16:0, 2-18:1) [Golgi membrane] | several | - | DRS2 | -
r_3825: phosphatidylethanolamine (1-16:0, 2-18:1) transport, Golgi membrane-ER membrane | phosphatidylethanolamine (1-16:0, 2-18:1) [Golgi membrane] -> phosphatidylethanolamine (1-16:0, 2-18:1) [endoplasmic reticulum membrane] | several | - | DRS2 | -
r_3857_REV: phosphatidylethanolamine (1-16:0, 2-18:1) transport, vacuolar membrane-ER membrane (reversible) | phosphatidylethanolamine (1-16:0, 2-18:1) [endoplasmic reticulum membrane] -> phosphatidylethanolamine (1-16:0, 2-18:1) [vacuolar membrane] | several | - | - | -
r_3857: phosphatidylethanolamine (1-16:0, 2-18:1) transport, vacuolar membrane-ER membrane | phosphatidylethanolamine (1-16:0, 2-18:1) [vacuolar membrane] -> phosphatidylethanolamine (1-16:0, 2-18:1) [endoplasmic reticulum membrane] | several | - | - | -
r_3744: phosphatidylethanolamine (1-16:1, 2-18:1) transport, ER membrane-lipid particle | phosphatidylethanolamine (1-16:1, 2-18:1) [endoplasmic reticulum membrane] -> phosphatidylethanolamine (1-16:1, 2-18:1) [lipid particle] | several | - | - | -
r_3744_REV: phosphatidylethanolamine (1-16:1, 2-18:1) transport, ER membrane-lipid particle (reversible) | phosphatidylethanolamine (1-16:1, 2-18:1) [lipid particle] -> phosphatidylethanolamine (1-16:1, 2-18:1) [endoplasmic reticulum membrane] | several | - | - | -
r_3890: phosphatidylethanolamine (1-16:1, 2-18:1) transport, ER membrane-cell envelope | phosphatidylethanolamine (1-16:1, 2-18:1) [endoplasmic reticulum membrane] -> phosphatidylethanolamine (1-16:1, 2-18:1) [cell envelope] | several | - | DRS2 | -
r_3890_REV: phosphatidylethanolamine (1-16:1, 2-18:1) transport, ER membrane-cell envelope (reversible) | phosphatidylethanolamine (1-16:1, 2-18:1) [cell envelope] -> phosphatidylethanolamine (1-16:1, 2-18:1) [endoplasmic reticulum membrane] | several | - | DRS2 | -
r_3778_REV: phosphatidylethanolamine (1-16:1, 2-18:1) transport, mitochondrial membrane-ER membrane (reversible) | phosphatidylethanolamine (1-16:1, 2-18:1) [endoplasmic reticulum membrane] -> phosphatidylethanolamine (1-16:1, 2-18:1) [mitochondrial membrane] | several | - | - | -
r_3778: phosphatidylethanolamine (1-16:1, 2-18:1) transport, mitochondrial membrane-ER membrane | phosphatidylethanolamine (1-16:1, 2-18:1) [mitochondrial membrane] -> phosphatidylethanolamine (1-16:1, 2-18:1) [endoplasmic reticulum membrane] | several | - | - | -
r_3826_REV: phosphatidylethanolamine (1-16:1, 2-18:1) transport, Golgi membrane-ER membrane (reversible) | phosphatidylethanolamine (1-16:1, 2-18:1) [endoplasmic reticulum membrane] -> phosphatidylethanolamine (1-16:1, 2-18:1) [Golgi membrane] | several | - | DRS2 | -
r_3826: phosphatidylethanolamine (1-16:1, 2-18:1) transport, Golgi membrane-ER membrane | phosphatidylethanolamine (1-16:1, 2-18:1) [Golgi membrane] -> phosphatidylethanolamine (1-16:1, 2-18:1) [endoplasmic reticulum membrane] | several | - | DRS2 | -
r_3858_REV: phosphatidylethanolamine (1-16:1, 2-18:1) transport, vacuolar membrane-ER membrane (reversible) | phosphatidylethanolamine (1-16:1, 2-18:1) [endoplasmic reticulum membrane] -> phosphatidylethanolamine (1-16:1, 2-18:1) [vacuolar membrane] | several | - | - | -
r_3858: phosphatidylethanolamine (1-16:1, 2-18:1) transport, vacuolar membrane-ER membrane | phosphatidylethanolamine (1-16:1, 2-18:1) [vacuolar membrane] -> phosphatidylethanolamine (1-16:1, 2-18:1) [endoplasmic reticulum membrane] | several | - | - | -
r_3745: phosphatidylethanolamine (1-18:0, 2-18:1) transport, ER membrane-lipid particle | phosphatidylethanolamine (1-18:0, 2-18:1) [endoplasmic reticulum membrane] -> phosphatidylethanolamine (1-18:0, 2-18:1) [lipid particle] | several | - | - | -
r_3745_REV: phosphatidylethanolamine (1-18:0, 2-18:1) transport, ER membrane-lipid particle (reversible) | phosphatidylethanolamine (1-18:0, 2-18:1) [lipid particle] -> phosphatidylethanolamine (1-18:0, 2-18:1) [endoplasmic reticulum membrane] | several | - | - | -
r_3891: phosphatidylethanolamine (1-18:0, 2-18:1) transport, ER membrane-cell envelope | phosphatidylethanolamine (1-18:0, 2-18:1) [endoplasmic reticulum membrane] -> phosphatidylethanolamine (1-18:0, 2-18:1) [cell envelope] | several | - | DRS2 | -
r_3891_REV: phosphatidylethanolamine (1-18:0, 2-18:1) transport, ER membrane-cell envelope (reversible) | phosphatidylethanolamine (1-18:0, 2-18:1) [cell envelope] -> phosphatidylethanolamine (1-18:0, 2-18:1) [endoplasmic reticulum membrane] | several | - | DRS2 | -
r_3779_REV: phosphatidylethanolamine (1-18:0, 2-18:1) transport, mitochondrial membrane-ER membrane (reversible) | phosphatidylethanolamine (1-18:0, 2-18:1) [endoplasmic reticulum membrane] -> phosphatidylethanolamine (1-18:0, 2-18:1) [mitochondrial membrane] | several | - | - | -
r_3779: phosphatidylethanolamine (1-18:0, 2-18:1) transport, mitochondrial membrane-ER membrane | phosphatidylethanolamine (1-18:0, 2-18:1) [mitochondrial membrane] -> phosphatidylethanolamine (1-18:0, 2-18:1) [endoplasmic reticulum membrane] | several | - | - | -
r_3827_REV: phosphatidylethanolamine (1-18:0, 2-18:1) transport, Golgi membrane-ER membrane (reversible) | phosphatidylethanolamine (1-18:0, 2-18:1) [endoplasmic reticulum membrane] -> phosphatidylethanolamine (1-18:0, 2-18:1) [Golgi membrane] | several | - | DRS2 | -
r_3827: phosphatidylethanolamine (1-18:0, 2-18:1) transport, Golgi membrane-ER membrane | phosphatidylethanolamine (1-18:0, 2-18:1) [Golgi membrane] -> phosphatidylethanolamine (1-18:0, 2-18:1) [endoplasmic reticulum membrane] | several | - | DRS2 | -
r_3859_REV: phosphatidylethanolamine (1-18:0, 2-18:1) transport, vacuolar membrane-ER membrane (reversible) | phosphatidylethanolamine (1-18:0, 2-18:1) [endoplasmic reticulum membrane] -> phosphatidylethanolamine (1-18:0, 2-18:1) [vacuolar membrane] | several | - | - | -
r_3859: phosphatidylethanolamine (1-18:0, 2-18:1) transport, vacuolar membrane-ER membrane | phosphatidylethanolamine (1-18:0, 2-18:1) [vacuolar membrane] -> phosphatidylethanolamine (1-18:0, 2-18:1) [endoplasmic reticulum membrane] | several | - | - | -
r_3746: phosphatidylethanolamine (1-18:1, 2-18:1) transport, ER membrane-lipid particle | phosphatidylethanolamine (1-18:1, 2-18:1) [endoplasmic reticulum membrane] -> phosphatidylethanolamine (1-18:1, 2-18:1) [lipid particle] | several | - | - | -
r_3746_REV: phosphatidylethanolamine (1-18:1, 2-18:1) transport, ER membrane-lipid particle (reversible) | phosphatidylethanolamine (1-18:1, 2-18:1) [lipid particle] -> phosphatidylethanolamine (1-18:1, 2-18:1) [endoplasmic reticulum membrane] | several | - | - | -
r_3892: phosphatidylethanolamine (1-18:1, 2-18:1) transport, ER membrane-cell envelope | phosphatidylethanolamine (1-18:1, 2-18:1) [endoplasmic reticulum membrane] -> phosphatidylethanolamine (1-18:1, 2-18:1) [cell envelope] | several | - | DRS2 | -
r_3892_REV: phosphatidylethanolamine (1-18:1, 2-18:1) transport, ER membrane-cell envelope (reversible) | phosphatidylethanolamine (1-18:1, 2-18:1) [cell envelope] -> phosphatidylethanolamine (1-18:1, 2-18:1) [endoplasmic reticulum membrane] | several | - | DRS2 | -
r_3780_REV: phosphatidylethanolamine (1-18:1, 2-18:1) transport, mitochondrial membrane-ER membrane (reversible) | phosphatidylethanolamine (1-18:1, 2-18:1) [endoplasmic reticulum membrane] -> phosphatidylethanolamine (1-18:1, 2-18:1) [mitochondrial membrane] | several | - | - | -
r_3780: phosphatidylethanolamine (1-18:1, 2-18:1) transport, mitochondrial membrane-ER membrane | phosphatidylethanolamine (1-18:1, 2-18:1) [mitochondrial membrane] -> phosphatidylethanolamine (1-18:1, 2-18:1) [endoplasmic reticulum membrane] | several | - | - | -
r_3828_REV: phosphatidylethanolamine (1-18:1, 2-18:1) transport, Golgi membrane-ER membrane (reversible) | phosphatidylethanolamine (1-18:1, 2-18:1) [endoplasmic reticulum membrane] -> phosphatidylethanolamine (1-18:1, 2-18:1) [Golgi membrane] | several | - | DRS2 | -
r_3828: phosphatidylethanolamine (1-18:1, 2-18:1) transport, Golgi membrane-ER membrane | phosphatidylethanolamine (1-18:1, 2-18:1) [Golgi membrane] -> phosphatidylethanolamine (1-18:1, 2-18:1) [endoplasmic reticulum membrane] | several | - | DRS2 | -
r_3860_REV: phosphatidylethanolamine (1-18:1, 2-18:1) transport, vacuolar membrane-ER membrane (reversible) | phosphatidylethanolamine (1-18:1, 2-18:1) [endoplasmic reticulum membrane] -> phosphatidylethanolamine (1-18:1, 2-18:1) [vacuolar membrane] | several | - | - | -
r_3860: phosphatidylethanolamine (1-18:1, 2-18:1) transport, vacuolar membrane-ER membrane | phosphatidylethanolamine (1-18:1, 2-18:1) [vacuolar membrane] -> phosphatidylethanolamine (1-18:1, 2-18:1) [endoplasmic reticulum membrane] | several | - | - | -
r_3747: 1-acylglycerophosphocholine (16:0) transport, ER membrane-lipid particle | 1-acylglycerophosphocholine (16:0) [endoplasmic reticulum membrane] -> 1-acylglycerophosphocholine (16:0) [lipid particle] | several | - | - | -
r_3747_REV: 1-acylglycerophosphocholine (16:0) transport, ER membrane-lipid particle (reversible) | 1-acylglycerophosphocholine (16:0) [lipid particle] -> 1-acylglycerophosphocholine (16:0) [endoplasmic reticulum membrane] | several | - | - | -
r_3748: 1-acylglycerophosphocholine (16:1) transport, ER membrane-lipid particle | 1-acylglycerophosphocholine (16:1) [endoplasmic reticulum membrane] -> 1-acylglycerophosphocholine (16:1) [lipid particle] | several | - | - | -
r_3748_REV: 1-acylglycerophosphocholine (16:1) transport, ER membrane-lipid particle (reversible) | 1-acylglycerophosphocholine (16:1) [lipid particle] -> 1-acylglycerophosphocholine (16:1) [endoplasmic reticulum membrane] | several | - | - | -
r_3749: 1-acylglycerophosphocholine (18:0) transport, ER membrane-lipid particle | 1-acylglycerophosphocholine (18:0) [endoplasmic reticulum membrane] -> 1-acylglycerophosphocholine (18:0) [lipid particle] | several | - | - | -
r_3749_REV: 1-acylglycerophosphocholine (18:0) transport, ER membrane-lipid particle (reversible) | 1-acylglycerophosphocholine (18:0) [lipid particle] -> 1-acylglycerophosphocholine (18:0) [endoplasmic reticulum membrane] | several | - | - | -
r_3750: 1-acylglycerophosphocholine (18:1) transport, ER membrane-lipid particle | 1-acylglycerophosphocholine (18:1) [endoplasmic reticulum membrane] -> 1-acylglycerophosphocholine (18:1) [lipid particle] | several | - | - | -
r_3750_REV: 1-acylglycerophosphocholine (18:1) transport, ER membrane-lipid particle (reversible) | 1-acylglycerophosphocholine (18:1) [lipid particle] -> 1-acylglycerophosphocholine (18:1) [endoplasmic reticulum membrane] | several | - | - | -
r_3751: 1-acylglycerophosphoethanolamine (16:0) transport, ER membrane-lipid particle | 1-acylglycerophosphoethanolamine (16:0) [endoplasmic reticulum membrane] -> 1-acylglycerophosphoethanolamine (16:0) [lipid particle] | several | - | - | -
r_3751_REV: 1-acylglycerophosphoethanolamine (16:0) transport, ER membrane-lipid particle (reversible) | 1-acylglycerophosphoethanolamine (16:0) [lipid particle] -> 1-acylglycerophosphoethanolamine (16:0) [endoplasmic reticulum membrane] | several | - | - | -
r_3752: 1-acylglycerophosphoethanolamine (16:1) transport, ER membrane-lipid particle | 1-acylglycerophosphoethanolamine (16:1) [endoplasmic reticulum membrane] -> 1-acylglycerophosphoethanolamine (16:1) [lipid particle] | several | - | - | -
r_3752_REV: 1-acylglycerophosphoethanolamine (16:1) transport, ER membrane-lipid particle (reversible) | 1-acylglycerophosphoethanolamine (16:1) [lipid particle] -> 1-acylglycerophosphoethanolamine (16:1) [endoplasmic reticulum membrane] | several | - | - | -
r_3753: 1-acylglycerophosphoethanolamine (18:0) transport, ER membrane-lipid particle | 1-acylglycerophosphoethanolamine (18:0) [endoplasmic reticulum membrane] -> 1-acylglycerophosphoethanolamine (18:0) [lipid particle] | several | - | - | -
r_3753_REV: 1-acylglycerophosphoethanolamine (18:0) transport, ER membrane-lipid particle (reversible) | 1-acylglycerophosphoethanolamine (18:0) [lipid particle] -> 1-acylglycerophosphoethanolamine (18:0) [endoplasmic reticulum membrane] | several | - | - | -
r_3754: 1-acylglycerophosphoethanolamine (18:1) transport, ER membrane-lipid particle | 1-acylglycerophosphoethanolamine (18:1) [endoplasmic reticulum membrane] -> 1-acylglycerophosphoethanolamine (18:1) [lipid particle] | several | - | - | -
r_3754_REV: 1-acylglycerophosphoethanolamine (18:1) transport, ER membrane-lipid particle (reversible) | 1-acylglycerophosphoethanolamine (18:1) [lipid particle] -> 1-acylglycerophosphoethanolamine (18:1) [endoplasmic reticulum membrane] | several | - | - | -
r_4047: protein pseudoreaction | 0.527012 Ala-tRNA(Ala) + 0.184592 Arg-tRNA(Arg) + 0.11682 Asn-tRNA(Asn) + 0.341731 Asp-tRNA(Asp) + 0.00758126 Cys-tRNA(Cys) + 0.12107 Gln-tRNA(Gln) + 0.34667 Glu-tRNA(Glu) + 0.333575 Gly-tRNA(Gly) + 0.0761572 His-tRNA(His) + 0.22135 Ile-tRNA(Ile) + 0.340467 Leu-tRNA(Leu) + 0.328751 Lys-tRNA(Lys) + 0.0582379 Met-tRNA(Met) + 0.153808 Phe-tRNA(Phe) + 0.189187 Pro-tRNA(Pro) + 0.212964 Ser-tRNA(Ser) + 0.219857 Thr-tRNA(Thr) + 0.0326224 Trp-tRNA(Trp) + 0.117165 Tyr-tRNA(Tyr) + 0.30394 Val-tRNA(Val) -> 0.527012 tRNA(Ala) + 0.184592 tRNA(Arg) + 0.11682 tRNA(Asn) + 0.341731 tRNA(Asp) + 0.00758126 tRNA(Cys) + 0.12107 tRNA(Gln) + 0.34667 tRNA(Glu) + 0.333575 tRNA(Gly) + 0.0761572 tRNA(His) + 0.22135 tRNA(Ile) + 0.340467 tRNA(Leu) + 0.328751 tRNA(Lys) + 0.0582379 tRNA(Met) + 0.153808 tRNA(Phe) + 0.189187 tRNA(Pro) + 0.212964 tRNA(Ser) + 0.219857 tRNA(Thr) + 0.0326224 tRNA(Trp) + 0.117165 tRNA(Tyr) + 0.30394 tRNA(Val) + protein | cytoplasm | - | - | -
r_4239_REV: L-arginyl-tRNA(Arg):protein arginyltransferase (reversible) | H+ + tRNA(Arg) + L-Arginyl-protein -> Arg-tRNA(Arg) + Protein | cytoplasm | 2.3.2.8 | ATE1 | -
r_4239: L-arginyl-tRNA(Arg):protein arginyltransferase | Arg-tRNA(Arg) + Protein -> H+ + tRNA(Arg) + L-Arginyl-protein | cytoplasm | 2.3.2.8 | ATE1 | -
r_4153: (R)-Acetoin:NAD+ oxidoreductase | (R)-acetoin + NAD -> H+ + NADH + diacetyl | cytoplasm | 1.1.1.303 | BDH2 | -
r_4153_REV: (R)-Acetoin:NAD+ oxidoreductase (reversible) | H+ + NADH + diacetyl -> (R)-acetoin + NAD | cytoplasm | 1.1.1.303 | BDH2 | -
r_4614: (R)-acetoin transport | (R)-acetoin [cytoplasm] + H+ [cytoplasm] -> H+ [nucleus] + (R)-acetoin [nucleus] | several | - | - | -
r_4154: Probable diacetyl reductase [(R)-acetoin forming] 2 (EC 1.1.1.303) | NAD [nucleus] + (R)-acetoin [nucleus] -> H+ [cytoplasm] + diacetyl [nucleus] + NADH [nucleus] | several | 1.1.1.303 | BDH2 | -
r_4154_REV: Probable diacetyl reductase [(R)-acetoin forming] 2 (EC 1.1.1.303) (reversible) | H+ [cytoplasm] + diacetyl [nucleus] + NADH [nucleus] -> NAD [nucleus] + (R)-acetoin [nucleus] | several | 1.1.1.303 | BDH2 | -
r_4614_REV: (R)-acetoin transport (reversible) | H+ [nucleus] + (R)-acetoin [nucleus] -> (R)-acetoin [cytoplasm] + H+ [cytoplasm] | several | - | - | -
r_4157: ADP-ribose 1''-phosphate phosphatase (EC 3.1.3.84) (EC 3.2.2.-) ([Protein ADP-ribosylglutamate] hydrolase) | H2O + ADP-D-ribose 1''-phosphate -> phosphate + ADP-ribose | cytoplasm | 3.1.3.84, 3.2.2.- | POA1 or YMR087W | -
r_4160: ADP-ribose pyrophosphatase (EC 3.6.1.13) (ADP-ribose diphosphatase) (ADP-ribose phosphohydrolase) (Adenosine diphosphoribose pyrophosphatase) (ADPR-PPase) | H2O + ADP-ribose -> AMP + 2 H+ + D-ribofuranose 5-phosphate | cytoplasm | 3.6.1.13 | YSA1 | -
r_4160_REV: ADP-ribose pyrophosphatase (EC 3.6.1.13) (ADP-ribose diphosphatase) (ADP-ribose phosphohydrolase) (Adenosine diphosphoribose pyrophosphatase) (ADPR-PPase) (reversible) | AMP + 2 H+ + D-ribofuranose 5-phosphate -> H2O + ADP-ribose | cytoplasm | 3.6.1.13 | YSA1 | -
r_4603: ADP-ribose transport | ADP-ribose [cytoplasm] -> ADP-ribose [nucleus] | several | - | - | -
r_4603_REV: ADP-ribose transport (reversible) | ADP-ribose [nucleus] -> ADP-ribose [cytoplasm] | several | - | - | -
r_4157_REV: ADP-ribose 1''-phosphate phosphatase (EC 3.1.3.84) (EC 3.2.2.-) ([Protein ADP-ribosylglutamate] hydrolase) (reversible) | phosphate + ADP-ribose -> H2O + ADP-D-ribose 1''-phosphate | cytoplasm | 3.1.3.84, 3.2.2.- | POA1 or YMR087W | -
r_4164: oxalate:CoA ligase (AMP-forming) | ATP + CoA + Oxalate -> AMP + diphosphate + Oxalyl-CoA | peroxisome | 6.-.-.- | PCS60 | -
r_4164_REV: oxalate:CoA ligase (AMP-forming) (reversible) | AMP + diphosphate + Oxalyl-CoA -> ATP + CoA + Oxalate | peroxisome | 6.-.-.- | PCS60 | -
r_4175: Putative aryl-alcohol dehydrogenase AAD3 (EC 1.1.1.-) | NAD + 3-chlorobenzyl alcohol -> H+ + NADH + 3-chlorobenzaldehyde | cytoplasm | 1.1.1.- | AAD3 or AAD4 or AAD10 or AAD14 or YPL088W | -
r_4175_REV: Putative aryl-alcohol dehydrogenase AAD3 (EC 1.1.1.-) (reversible) | H+ + NADH + 3-chlorobenzaldehyde -> NAD + 3-chlorobenzyl alcohol | cytoplasm | 1.1.1.- | AAD3 or AAD4 or AAD10 or AAD14 or YPL088W | -
r_4176: Putative aryl-alcohol dehydrogenase AAD3 (EC 1.1.1.-) | NAD + 3-hydroxybenzyl alcohol -> H+ + NADH + 3-hydroxybenzaldehyde | cytoplasm | 1.1.1.- | AAD3 or AAD4 or AAD10 or AAD14 or YPL088W | -
r_4176_REV: Putative aryl-alcohol dehydrogenase AAD3 (EC 1.1.1.-) (reversible) | H+ + NADH + 3-hydroxybenzaldehyde -> NAD + 3-hydroxybenzyl alcohol | cytoplasm | 1.1.1.- | AAD3 or AAD4 or AAD10 or AAD14 or YPL088W | -
r_4177: Putative aryl-alcohol dehydrogenase AAD3 (EC 1.1.1.-) | NAD + 3-methylbenzyl alcohol -> H+ + NADH + 3-methylbenzaldehyde | cytoplasm | 1.1.1.- | AAD3 or AAD4 or AAD10 or AAD14 or YPL088W | -
r_4177_REV: Putative aryl-alcohol dehydrogenase AAD3 (EC 1.1.1.-) (reversible) | H+ + NADH + 3-methylbenzaldehyde -> NAD + 3-methylbenzyl alcohol | cytoplasm | 1.1.1.- | AAD3 or AAD4 or AAD10 or AAD14 or YPL088W | -
r_4178: Putative aryl-alcohol dehydrogenase AAD3 (EC 1.1.1.-) | NAD + 4-isopropylbenzyl alcohol -> H+ + NADH + p-cumic aldehyde | cytoplasm | 1.1.1.- | AAD3 or AAD4 or AAD10 or AAD14 or YPL088W | -
r_4178_REV: Putative aryl-alcohol dehydrogenase AAD3 (EC 1.1.1.-) (reversible) | H+ + NADH + p-cumic aldehyde -> NAD + 4-isopropylbenzyl alcohol | cytoplasm | 1.1.1.- | AAD3 or AAD4 or AAD10 or AAD14 or YPL088W | -
r_4179: Putative aryl-alcohol dehydrogenase AAD3 (EC 1.1.1.-) | NAD + 4-methylbenzyl alcohol -> H+ + NADH + 4-methylbenzaldehyde | cytoplasm | 1.1.1.- | AAD3 or AAD4 or AAD10 or AAD14 or YPL088W | -
r_4179_REV: Putative aryl-alcohol dehydrogenase AAD3 (EC 1.1.1.-) (reversible) | H+ + NADH + 4-methylbenzaldehyde -> NAD + 4-methylbenzyl alcohol | cytoplasm | 1.1.1.- | AAD3 or AAD4 or AAD10 or AAD14 or YPL088W | -
r_4180: Benzyl alcohol:NAD+ oxidoreductase | NAD + benzyl alcohol -> H+ + NADH + benzaldehyde | cytoplasm | 1.1.1.- | AAD3 or AAD4 or AAD10 or AAD14 or YPL088W | -
r_4180_REV: Benzyl alcohol:NAD+ oxidoreductase (reversible) | H+ + NADH + benzaldehyde -> NAD + benzyl alcohol | cytoplasm | 1.1.1.- | AAD3 or AAD4 or AAD10 or AAD14 or YPL088W | -
r_4189: 4a-hydroxytetrahydrobiopterin hydro-lyase | 4a-Hydroxytetrahydrobiopterin -> H2O + Dihydrobiopterin | mitochondrion | 4.2.1.96 | YHL018W | -
r_4189_REV: 4a-hydroxytetrahydrobiopterin hydro-lyase (reversible) | H2O + Dihydrobiopterin -> 4a-Hydroxytetrahydrobiopterin | mitochondrion | 4.2.1.96 | YHL018W | -
r_4191: 2-Deoxy-D-glucose 6-phosphate phosphohydrolase | H2O + 2-deoxy-D-glucose 6-phosphate -> phosphate + 2-deoxy-D-glucose | cytoplasm | 3.1.3.68 | DOG2 or DOG1 | -
r_4191_REV: 2-Deoxy-D-glucose 6-phosphate phosphohydrolase (reversible) | phosphate + 2-deoxy-D-glucose -> H2O + 2-deoxy-D-glucose 6-phosphate | cytoplasm | 3.1.3.68 | DOG2 or DOG1 | -
r_4194: Zinc transporter YKE4 | Zn(2+) [cytoplasm] -> Zn(2+) [endoplasmic reticulum] | several | - | YKE4 | -
r_4194_REV: Zinc transporter YKE4 (reversible) | Zn(2+) [endoplasmic reticulum] -> Zn(2+) [cytoplasm] | several | - | YKE4 | -
r_4591_REV: Zn(2+) transport (reversible) | H+ [cytoplasm] + Zn(2+) [cytoplasm] -> H+ [extracellular] + Zn(2+) [extracellular] | several | - | ZRT1 or ZRT2 | -
r_4591: Zn(2+) transport | H+ [extracellular] + Zn(2+) [extracellular] -> H+ [cytoplasm] + Zn(2+) [cytoplasm] | several | - | ZRT1 or ZRT2 | -
r_4195: Zinc transporter YKE4 | Zn(2+) [mitochondrion] -> Zn(2+) [vacuole] | several | - | ZRC1 or COT1 | -
r_4195_REV: Zinc transporter YKE4 (reversible) | Zn(2+) [vacuole] -> Zn(2+) [mitochondrion] | several | - | ZRC1 or COT1 | -
r_4225: Broad-range acid phosphatase DET1 (EC 3.1.3.-) (Decreased ergosterol transport protein 1) | ATP [cytoplasm] + H2O [cytoplasm] + sterols [extracellular] -> ADP [cytoplasm] + H+ [cytoplasm] + phosphate [cytoplasm] + sterols [cytoplasm] | several | 3.1.3.- | DET1 or YOL075C | -
r_4225_REV: Broad-range acid phosphatase DET1 (EC 3.1.3.-) (Decreased ergosterol transport protein 1) (reversible) | ADP [cytoplasm] + H+ [cytoplasm] + phosphate [cytoplasm] + sterols [cytoplasm] -> ATP [cytoplasm] + H2O [cytoplasm] + sterols [extracellular] | several | 3.1.3.- | DET1 or YOL075C | -
r_4227: 2-phenylacetamide amidohydrolase | H2O + 2-Phenylacetamide -> ammonium + phenylacetic acid | cytoplasm | 3.5.1.4 | AMD2 | -
r_4568: R06790 | H+ + phenylacetic acid -> 4-hydroxyphenyl acetate | cytoplasm | - | - | -
r_4227_REV: 2-phenylacetamide amidohydrolase (reversible) | ammonium + phenylacetic acid -> H2O + 2-Phenylacetamide | cytoplasm | 3.5.1.4 | AMD2 | -
r_4229: Monocarboxylic acid amide amidohydrolase | H2O + Monocarboxylic acid amide -> ammonium + Carboxylate | cytoplasm | 3.5.1.4 | AMD2 | -
r_4229_REV: Monocarboxylic acid amide amidohydrolase (reversible) | ammonium + Carboxylate -> H2O + Monocarboxylic acid amide | cytoplasm | 3.5.1.4 | AMD2 | -
r_4230: Probable amidase (EC 3.5.1.4) | ammonium + Acrylic acid -> H2O + Acrylamide | cytoplasm | 3.5.1.4 | AMD2 | -
r_4230_REV: Probable amidase (EC 3.5.1.4) (reversible) | H2O + Acrylamide -> ammonium + Acrylic acid | cytoplasm | 3.5.1.4 | AMD2 | -
r_4231: Acylamide aminohydrolase | H2O + Benzamide -> ammonium + Benzoate | cytoplasm | 3.5.1.4 | AMD2 | -
r_4841: benzoate,[reduced DPH---hemoprotein reductase]:oxygen oxidoreductase (4-hydroxylating) | H+ + NADPH + oxygen + Benzoate -> 4-hydroxybenzoate + H2O + NADP(+) | cytoplasm | 1.14.13.12 | A0A1G4MI19_LACFM | -
r_4231_REV: Acylamide aminohydrolase (reversible) | ammonium + Benzoate -> H2O + Benzamide | cytoplasm | 3.5.1.4 | AMD2 | -
r_4277: acyl-CoA:sn-glycerol-3-phosphate 1-O-acyltransferase | Acyl-CoA + 1-acyl-sn-glycerol 3-phosphate -> CoA + 1,2-diacyl-sn-glycerol 3-phosphate | endoplasmic reticulum | 2.3.1.51 | ICT1 or LOA1 | -
r_4277_REV: acyl-CoA:sn-glycerol-3-phosphate 1-O-acyltransferase (reversible) | CoA + 1,2-diacyl-sn-glycerol 3-phosphate -> Acyl-CoA + 1-acyl-sn-glycerol 3-phosphate | endoplasmic reticulum | 2.3.1.51 | ICT1 or LOA1 | -